One subsystem of Hydrogenophaga_aromaticivorans_glc_nh3 (FreilichLab/Supplementary_methanogenesis), a genome-scale metabolic model of Hydrogenophaga aromaticivorans: 7 reactions and 6 genes.
The model file names no subsystems; reactions are grouped by the subsystem or pathway that their identifiers have in BiGG, VMH, KEGG or MetaCyc, so a group may be only a fragment of its pathway.

reaction | equation | compartment | EC | gene rule | PMID
D-myo-Inositol-3,4-bisphosphate 4-phosphohydrolase | H2O + Inositol 3,4-bisphosphate ⇌ Inositol 3-phosphate + H+ + Phosphate | cytosol_0 | 3.1.3.66 | fig_6666666_941697_peg_1683 | -
myo inositol hexakisphosphate 4 phosphohydrolase | Phytate + H2O ⇌ Inositol 1,2,3,5,6-pentakisphosphate + H+ + Phosphate | cytosol_0 | 3.1.3.26, 3.1.3.62 | fig_6666666_941697_peg_2209 or fig_6666666_941697_peg_1675 | -
1D myo Inositol 4 phosphate phosphohydrolase | Inositol 4-phosphate + H2O → L-Inositol + H+ + Phosphate | cytosol_0 | 3.1.3.25 | fig_6666666_941697_peg_2317 | -
ATP:1D-myo-inositol-1,4,5-trisphosphate 3-phosphotransferase | Ins(1,4,5)P3 + ATP ⇌ Inositol 1,3,4,5-tetrakisphosphate + ADP | cytosol_0 | 2.7.1.127 | fig_6666666_941697_peg_1233 | -
3D 3 54 Trihydroxycyclohexane 1 2 dione acylhydrolase decyclizing | DKDI + H2O → H+ + 5-Deoxy glucuronic acid | cytosol_0 | 3.7.1.-, 3.7.1.22 | fig_6666666_941697_peg_4394 | -
1D myo Inositol 1 phosphate phosphohydrolase | H2O + Inositol 1-phosphate → L-Inositol + H+ + Phosphate | cytosol_0 | 3.1.3.25 | fig_6666666_941697_peg_2317 | -
1-phosphatidyl-1D-myo-inositol-3,4-bisphosphate 4-phosphohydrolase | 1-Phosphatidyl-1D-myo-inositol 3,4-bisphosphate + H2O ⇌ H+ + Phosphate + 1-Phosphatidyl-1D-myo-inositol 3-phosphate | cytosol_0 | 3.1.3.66 | fig_6666666_941697_peg_1683 | -

Subsystem: Inositol phosphate metabolism